A KEGG organism pathway
Organism: Erysipelothrix inopinata (Prokaryotes > Bacteria > other Bacillota > Erysipelothrix)
Genes are placed on KEGG's reference pathway by orthology. The organism may not use every step.

Reaction sequence 1
1. alpha-D-Glucose => alpha-D-Glucose 6-phosphate. ATP + alpha-D-Glucose <=> ADP + alpha-D-Glucose 6-phosphate (R01786, EC 2.7.1.2). Catalysed by glucokinase: H9L01_08875, H9L01_01140.
2. alpha-D-Glucose 6-phosphate <=> D-Fructose 6-phosphate (R13199, EC 5.3.1.9). Catalysed by glucose-6-phosphate isomerase: H9L01_02140.
3. D-Fructose 6-phosphate => D-Fructose 1,6-bisphosphate. ATP + D-Fructose 6-phosphate <=> ADP + D-Fructose 1,6-bisphosphate (R00756, EC 2.7.1.11). Catalysed by 6-phosphofructokinase 1: pfkA (H9L01_08885); ATP-dependent phosphofructokinase / diphosphate-dependent phosphofructokinase: H9L01_00225.
4. D-Fructose 1,6-bisphosphate <=> Glycerone phosphate + D-Glyceraldehyde 3-phosphate (R01068, EC 4.1.2.13). Catalysed by fructose-bisphosphate aldolase, class I: H9L01_09900; fructose-bisphosphate aldolase, class II: fba (H9L01_02500).
5. Glycerone phosphate <=> D-Glyceraldehyde 3-phosphate. D-Glyceraldehyde 3-phosphate <=> Glycerone phosphate (R01015, EC 5.3.1.1). Catalysed by triosephosphate isomerase (TIM): H9L01_04755.
6. D-Glyceraldehyde 3-phosphate <=> 3-Phospho-D-glyceroyl phosphate. D-Glyceraldehyde 3-phosphate + Orthophosphate + NAD+ <=> 3-Phospho-D-glyceroyl phosphate + NADH + H+ (R01061, EC 1.2.1.12). Catalysed by glyceraldehyde 3-phosphate dehydrogenase (phosphorylating): gap (H9L01_01900).
7. 3-Phospho-D-glyceroyl phosphate <=> 3-Phospho-D-glycerate. ATP + 3-Phospho-D-glycerate <=> ADP + 3-Phospho-D-glyceroyl phosphate (R01512, EC 2.7.2.3). Catalysed by phosphoglycerate kinase: H9L01_04750.
8. 3-Phospho-D-glycerate <=> 2-Phospho-D-glycerate. 2-Phospho-D-glycerate <=> 3-Phospho-D-glycerate (R01518, EC 5.4.2.11, 5.4.2.12). Catalysed by 2,3-bisphosphoglycerate-dependent phosphoglycerate mutase: gpmA (H9L01_07095); 2,3-bisphosphoglycerate-independent phosphoglycerate mutase: H9L01_07040.
9. 2-Phospho-D-glycerate <=> Phosphoenolpyruvate. 2-Phospho-D-glycerate <=> Phosphoenolpyruvate + H2O (R00658, EC 4.2.1.11). Catalysed by enolase 1/2/3: eno (H9L01_04760).
10. Phosphoenolpyruvate => Pyruvate. ATP + Pyruvate <=> ADP + Phosphoenolpyruvate (R00200, EC 2.7.1.40). Catalysed by pyruvate kinase: pyk (H9L01_08880).

Reaction sequence 2
1. Pyruvate + Thiamin diphosphate => 2-(alpha-Hydroxyethyl)thiamine diphosphate. Pyruvate + Thiamin diphosphate <=> 2-(alpha-Hydroxyethyl)thiamine diphosphate + CO2 (R00014, EC 1.2.4.1). Catalysed by pyruvate dehydrogenase E1 component subunit alpha: pdhA (H9L01_06950), pdhA (H9L01_00040); pyruvate dehydrogenase E1 component subunit beta: H9L01_06955, H9L01_00035.
2. 2-(alpha-Hydroxyethyl)thiamine diphosphate + Enzyme N6-(lipoyl)lysine <=> [Dihydrolipoyllysine-residue acetyltransferase] S-acetyldihydrolipoyllysine + Thiamin diphosphate (R03270, EC 1.2.4.1). Catalysed by pyruvate dehydrogenase E1 component subunit alpha: pdhA; pyruvate dehydrogenase E1 component subunit beta: H9L01_06955, H9L01_00035.
3. [Dihydrolipoyllysine-residue acetyltransferase] S-acetyldihydrolipoyllysine <=> Acetyl-CoA + Enzyme N6-(dihydrolipoyl)lysine. Acetyl-CoA + Enzyme N6-(dihydrolipoyl)lysine <=> CoA + [Dihydrolipoyllysine-residue acetyltransferase] S-acetyldihydrolipoyllysine (R02569, EC 2.3.1.12). Catalysed by pyruvate dehydrogenase E2 component (dihydrolipoyllysine-residue acetyltransferase): H9L01_06960.
- Alternative to steps 1-3: Pyruvate => Acetyl-CoA. Pyruvate + CoA + NAD+ <=> Acetyl-CoA + CO2 + NADH + H+ (R00209, EC 1.2.1.104). Catalysed by pyruvate dehydrogenase E1 component subunit alpha: pdhA; pyruvate dehydrogenase E1 component subunit beta: H9L01_06955, H9L01_00035; dihydrolipoyl dehydrogenase: lpdA (H9L01_00025), lpdA (H9L01_06965); pyruvate dehydrogenase E2 component (dihydrolipoyllysine-residue acetyltransferase): H9L01_06960.
4. Enzyme N6-(dihydrolipoyl)lysine <=> Enzyme N6-(lipoyl)lysine. Enzyme N6-(dihydrolipoyl)lysine + NAD+ <=> Enzyme N6-(lipoyl)lysine + NADH + H+ (R07618, EC 1.8.1.4). Catalysed by dihydrolipoyl dehydrogenase: lpdA.

Further reactions
- Oxaloacetate => Phosphoenolpyruvate. ATP + Oxaloacetate <=> ADP + Phosphoenolpyruvate + CO2 (R00341, EC 4.1.1.49). Catalysed by phosphoenolpyruvate carboxykinase (ATP): H9L01_06245.
- alpha-D-Glucose <=> beta-D-Glucose (R01602, EC 5.1.3.3). Catalysed by aldose 1-epimerase: H9L01_01005, H9L01_06570.
- beta-D-Glucose => beta-D-Glucose 6-phosphate. ATP + beta-D-Glucose <=> ADP + beta-D-Glucose 6-phosphate (R01600, EC 2.7.1.2). Catalysed by glucokinase: H9L01_08875, H9L01_01140.
- alpha-D-Glucose 6-phosphate <=> beta-D-Glucose 6-phosphate (R02739, EC 5.3.1.9). Catalysed by glucose-6-phosphate isomerase: H9L01_02140.
- alpha-D-Glucose 6-phosphate <=> beta-D-Fructose 6-phosphate (R02740, EC 5.3.1.9). Catalysed by glucose-6-phosphate isomerase: H9L01_02140.
- D-Fructose 6-phosphate <=> D-Fructose 1,6-bisphosphate. Diphosphate + D-Fructose 6-phosphate <=> Orthophosphate + D-Fructose 1,6-bisphosphate (R00764, EC 2.7.1.90). Catalysed by ATP-dependent phosphofructokinase / diphosphate-dependent phosphofructokinase: H9L01_00225.
- Pyruvate <=> Phosphoenolpyruvate. ATP + Pyruvate + Orthophosphate <=> AMP + Phosphoenolpyruvate + Diphosphate (R00206, EC 2.7.9.1). Catalysed by pyruvate, orthophosphate dikinase: H9L01_09125.
- Acetaldehyde <=> Acetate. Acetaldehyde + NAD+ + H2O <=> Acetate + NADH + H+ (R00710, EC 1.2.1.3). Catalysed by aldehyde dehydrogenase (NAD+): H9L01_02685.
- (S)-Lactate <=> Pyruvate. (S)-Lactate + NAD+ <=> Pyruvate + NADH + H+ (R00703, EC 1.1.1.27). Catalysed by L-lactate dehydrogenase: H9L01_02255, H9L01_05270.
- Ethanol <=> Acetaldehyde. Ethanol + NAD+ <=> Acetaldehyde + NADH + H+ (R00754, EC 1.1.1.1). Catalysed by acetaldehyde dehydrogenase / alcohol dehydrogenase: adhE (H9L01_04675).
- D-Glucose 1-phosphate <=> alpha-D-Glucose 6-phosphate (R00959, EC 5.4.2.2). Catalysed by phosphoglucomutase: H9L01_03465.
- D-Glucose => alpha-D-Glucose 6-phosphate. Protein N(pi)-phospho-L-histidine + D-Glucose <=> Protein histidine + alpha-D-Glucose 6-phosphate (R02738, EC 2.7.1.199). Catalysed by sugar PTS system EIIA component: H9L01_04605, H9L01_05530, H9L01_07580, H9L01_10000; maltose/glucose PTS system EIICB component: H9L01_04595.
- Salicin => Salicin 6-phosphate. Protein N(pi)-phospho-L-histidine + Salicin <=> Protein histidine + Salicin 6-phosphate (R04394, EC 2.7.1.-). Catalysed by sugar PTS system EIIA component: H9L01_04605, H9L01_05530, H9L01_07580, H9L01_10000.
- Salicin 6-phosphate => beta-D-Glucose 6-phosphate. Salicin 6-phosphate + H2O <=> Salicyl alcohol + beta-D-Glucose 6-phosphate (R05134, EC 3.2.1.86). Catalysed by 6-phospho-beta-glucosidase: H9L01_00465, H9L01_09925; 6-phospho-beta-glucosidase: H9L01_00405, H9L01_01150, ascB (H9L01_07155).
- Arbutin => Arbutin 6-phosphate. Protein N(pi)-phospho-L-histidine + Arbutin <=> Protein histidine + Arbutin 6-phosphate (R05132, EC 2.7.1.-). Catalysed by sugar PTS system EIIA component: H9L01_04605, H9L01_05530, H9L01_07580, H9L01_10000.
- Arbutin 6-phosphate => beta-D-Glucose 6-phosphate. Arbutin 6-phosphate + H2O <=> Hydroquinone + beta-D-Glucose 6-phosphate (R05133, EC 3.2.1.86). Catalysed by 6-phospho-beta-glucosidase: H9L01_00465, H9L01_09925; 6-phospho-beta-glucosidase: H9L01_00405, H9L01_01150, ascB.

This pathway is Glycolysis / Gluconeogenesis - Erysipelothrix inopinata.
KEGG pathway eio00010
Class: Metabolism > Carbohydrate metabolism

Modules complete in this genome
- Glycolysis, core module involving three-carbon compounds (M00002)
- Glycolysis (Embden-Meyerhof pathway), glucose => pyruvate (M00001)
- Pyruvate oxidation, pyruvate => acetyl-CoA (M00307)
